# Ormdl3
Organism: Rattus norvegicus (translated from human by orthology)
Evidence: text mining, prediction, high-throughput screens or automatic expansion of pathway diagrams; not curated as such by hand
Identifier: A0A0G2JSW1

Text-mined or predicted regulation:
- Transcription factors without a cited paper, each regulates transcription of Ormdl3: A0A8I5ZMQ8, Esr1, Foxp1, Hnf4a, Runx1 [PAZAR, DoRothEA confidence D]; A6KIC0, Arid2, Etv4, Tgif2, Zhx2 [ReMap, DoRothEA confidence D]; Atf3, Foxa1, Rxra, Six5 [ENCODE-proximal]; Cebpb, Ep300, Gata2, Jun, Jund, Max, Myc, Spi1, Tal1 [ENCODE-distal]; E2f4 [JASPAR, PAZAR, DoRothEA confidence C]; Egr1 [ENCODE-distal, PAZAR, DoRothEA confidence D]